MapMan bin: RNA biosynthesis > transcriptional regulation > transcriptional repression > transcriptional repressor (TIE/SPL)
Species: Helianthus annuus
Database: MapMan bin assignment (PLAZA 5.0)
Identifier: 15.5.51.4
Parent bin: RNA biosynthesis > transcriptional regulation > transcriptional repression

Genes assigned to this bin (4):
- HanXRQChr14g0449921
- HanXRQChr12g0358181
- HanXRQChr10g0304731
- HanXRQChr12g0372831
